Solute transport > carrier-mediated transport > MPC pyruvate carrier complex > component MPC1
Brachypodium distachyon, MapMan bin assignment (PLAZA 5.0)

Identifier: 24.2.22.1
Parent bin: Solute transport > carrier-mediated transport > MPC pyruvate carrier complex

Genes assigned to this bin (2):
- Bradi3g35733
- LOC100839425 (mitochondrial pyruvate carrier 1)
